Pyridoxal 5'-phosphate biosynthesis in Neurospora tetrasperma FGSC 2508

Class: Cofactor biosynthesis. Proteins placed by automatic annotation (unreviewed entries).

Member: pyridoxal 5'-phosphate synthase (glutamine hydrolyzing) (EC 4.3.3.6). Genes: NEUTE1DRAFT_116296 (F8MI36)
  aldehydo-D-ribose 5-phosphate + D-glyceraldehyde 3-phosphate + L-glutamine = pyridoxal 5'-phosphate + L-glutamate + phosphate + 3 H2O + H(+) [RHEA:31507]
